# Fluorobenzoate degradation - Nitrososphaera viennensis
KEGG pathway nvn00364
Organism: Nitrososphaera viennensis (Prokaryotes > Archaea > Nitrososphaerota > Nitrososphaera)
Derived from the reference map by orthology, which does not show that the pathway is active here.
Class: Metabolism > Xenobiotics biodegradation and metabolism

Reactions:
  5-Fluoromuconolactone => 2-Maleylacetate. 5-Fluoromuconolactone + H2O <=> 2-Maleylacetate + Hydrofluoric acid (R08120, EC 3.1.1.45). Catalysed by carboxymethylenebutenolidase: NVIE_024180.
  4-Fluoromuconolactone => 2-Maleylacetate. 4-Fluoromuconolactone + H2O <=> 2-Maleylacetate + Hydrofluoric acid (R08121, EC 3.1.1.45). Catalysed by carboxymethylenebutenolidase: NVIE_024180.
